(R)-pantothenate biosynthesis in Saccharothrix saharensis

Class: Cofactor biosynthesis. Proteins placed by automatic annotation (unreviewed entries).

Sub-pathway: (R)-pantoate from 3-methyl-2-oxobutanoate
Step 1 of 2: 3-methyl-2-oxobutanoate hydroxymethyltransferase (EC 2.1.2.11). Genes: panB (FHX81_3313, A0A543JDV8)
  (6R)-5,10-methylene-5,6,7,8-tetrahydrofolate + 3-methyl-2-oxobutanoate + H2O = 2-dehydropantoate + (6S)-5,6,7,8-tetrahydrofolate [RHEA:11824]

Sub-pathway: beta-alanine from L-aspartate
Step 1 of 1: aspartate 1-decarboxylase (EC 4.1.1.11). Genes: panD (FHX81_3955, A0A543JFG0)
  L-aspartate + H(+) = beta-alanine + CO2 [RHEA:19497]

Sub-pathway: (R)-pantothenate from (R)-pantoate and beta-alanine
Step 1 of 1: pantoate--beta-alanine ligase (AMP-forming) (EC 6.3.2.1). Genes: panC (FHX81_3956, A0A543JFH1)
  (R)-pantoate + beta-alanine + ATP = (R)-pantothenate + AMP + diphosphate + H(+) [RHEA:10912]
